# Sulfur metabolism - Campylobacter ureolyticus
KEGG pathway cure00920
Organism: Campylobacter ureolyticus (Prokaryotes > Bacteria > Campylobacterota > Campylobacter)
Genes are placed on KEGG's reference pathway by orthology. The organism may not use every step.
Class: Metabolism > Energy metabolism

Cysteine biosynthesis, serine => cysteine (module M00021, complete in this genome)
1. L-Serine => O-Acetyl-L-serine. L-Serine + Acetyl-CoA <=> O-Acetyl-L-serine + CoA (R00586, EC 2.3.1.30). Catalysed by serine O-acetyltransferase: cysE (CUREO_0616).
2. O-Acetyl-L-serine + Hydrogen sulfide => L-Cysteine. O-Acetyl-L-serine + Hydrogen sulfide <=> L-Cysteine + Acetate (R00897, EC 2.5.1.47). Catalysed by cysteine synthase: cysK (CUREO_1063).

Further reactions
- Sulfate <=> Adenylyl sulfate. ATP + Sulfate <=> Diphosphate + Adenylyl sulfate (R00529, EC 2.7.7.4). Catalysed by sulfate adenylyltransferase: sat (CUREO_0565).
- 3'-Phosphoadenylyl sulfate => Adenylyl sulfate. 3'-Phosphoadenylyl sulfate + H2O <=> Adenylyl sulfate + Orthophosphate (R00508, EC 3.1.3.7). Catalysed by 3'(2'), 5'-bisphosphate nucleotidase: cysQ (CUREO_0205).
- Thiosulfate <=> Hydrogen sulfide + Sulfite. Thiosulfate + Menaquinol <=> Sulfite + Hydrogen sulfide + Menaquinone (R10149, EC 1.8.5.5). Catalysed by thiosulfate reductase / polysulfide reductase chain A: CUREO_1061.
- L-Homoserine => O-Succinyl-L-homoserine. Succinyl-CoA + L-Homoserine <=> CoA + O-Succinyl-L-homoserine (R01777, EC 2.3.1.46). Catalysed by homoserine O-acetyltransferase/O-succinyltransferase: metX (CUREO_0302).

Modules complete in this genome
- Cysteine biosynthesis, serine => cysteine (M00021)
